Organism: Oceanobacillus iheyensis HTE831. Proteins placed by automatic annotation (unreviewed entries).

Other members. Genes: OB2223 (Q8EP92)

Pathway: acetoin degradation (ketone degradation) in Oceanobacillus iheyensis HTE831.
